# beta-Alanine metabolism - Streptomyces goshikiensis
KEGG pathway sgk00410
Organism: Streptomyces goshikiensis (Prokaryotes > Bacteria > Actinomycetota > Streptomyces)
Derived from the reference map by orthology, which does not show that the pathway is active here.
Class: Metabolism > Metabolism of other amino acids

Reactions
- Propanoyl-CoA <=> Propenoyl-CoA. Propanoyl-CoA + Oxygen <=> Propenoyl-CoA + Hydrogen peroxide (R12356, EC 1.3.3.6). Catalysed by acyl-CoA oxidase: PET44_02040.
- Propenoyl-CoA <=> 3-Hydroxypropionyl-CoA. 3-Hydroxypropionyl-CoA <=> Propenoyl-CoA + H2O (R03045, EC 4.2.1.17). Catalysed by enoyl-CoA hydratase: PET44_22760, PET44_27785; 3-hydroxyacyl-CoA dehydrogenase / enoyl-CoA hydratase / 3-hydroxybutyryl-CoA epimerase: PET44_26535.
- 3-Oxopropanoate => Acetyl-CoA. 3-Oxopropanoate + CoA + NAD+ <=> Acetyl-CoA + CO2 + NADH + H+ (R00705, EC 1.2.1.18, 1.2.1.27). Catalysed by malonate-semialdehyde dehydrogenase (acetylating) / methylmalonate-semialdehyde dehydrogenase: PET44_11855, PET44_27765.
- 3-Oxopropanoate => Acetyl-CoA. 3-Oxopropanoate + CoA + NADP+ <=> Acetyl-CoA + CO2 + NADPH + H+ (R00706, EC 1.2.1.18). Catalysed by malonate-semialdehyde dehydrogenase (acetylating) / methylmalonate-semialdehyde dehydrogenase: PET44_11855, PET44_27765.
- beta-Alanine <=> 3-Oxopropanoate. beta-Alanine + 2-Oxoglutarate <=> 3-Oxopropanoate + L-Glutamate (R00908, EC 2.6.1.19, 2.6.1.55). Catalysed by 4-aminobutyrate aminotransferase: PET44_25975; 4-aminobutyrate aminotransferase / (S)-3-amino-2-methylpropionate transaminase / 5-aminovalerate transaminase: gabT (PET44_23775); taurine---2-oxoglutarate transaminase: PET44_17095, PET44_17595.
- beta-Alanine => Pantothenate. ATP + (R)-Pantoate + beta-Alanine <=> AMP + Diphosphate + Pantothenate (R02473, EC 6.3.2.1). Catalysed by pantoate--beta-alanine ligase: panC (PET44_18350).
- L-Aspartate => beta-Alanine. L-Aspartate <=> beta-Alanine + CO2 (R00489, EC 4.1.1.11, 4.1.1.15). Catalysed by aspartate 1-decarboxylase: PET44_27880; glutamate decarboxylase: PET44_29215.
- 5,6-Dihydrouracil <=> 3-Ureidopropionate. 5,6-Dihydrouracil + H2O <=> 3-Ureidopropionate (R02269, EC 3.5.2.2). Catalysed by dihydropyrimidinase: hydA (PET44_25980).
- 3-Ureidopropionate <=> beta-Alanine. 3-Ureidopropionate + H2O <=> beta-Alanine + CO2 + Ammonia (R00905, EC 3.5.1.6). Catalysed by beta-ureidopropionase: PET44_25970; beta-ureidopropionase / N-carbamoyl-L-amino-acid hydrolase: PET44_13270.
- 3-Aminopropanal => beta-Alanine. 3-Aminopropanal + NAD+ + H2O <=> beta-Alanine + NADH + H+ (R00904, EC 1.2.1.3). Catalysed by aldehyde dehydrogenase (NAD+): PET44_10385, PET44_18110, PET44_20305, PET44_26585, PET44_07460.
- 4-Aminobutyraldehyde => 4-Aminobutanoate. 4-Aminobutyraldehyde + NAD+ + H2O <=> 4-Aminobutanoate + NADH + H+ (R02549, EC 1.2.1.3). Catalysed by aldehyde dehydrogenase (NAD+): PET44_10385, PET44_18110, PET44_20305, PET44_26585, PET44_07460.
